RNA processing > pre-mRNA splicing > spliceosome-associated non-snRNP MOS4-associated complex (MAC) > associated components > component SKIP/MAC6
Lactuca sativa, MapMan bin assignment (PLAZA 5.0)

Identifier: 16.2.5.2.2
Parent bin: RNA processing > pre-mRNA splicing > spliceosome-associated non-snRNP MOS4-associated complex (MAC) > associated components

Genes assigned to this bin (2):
- Lsat_1_v5_gn_8_96801
- Lsat_1_v5_gn_8_96740
